Organism: Bos taurus

Ligands in cell-cell communication lists:
- CCL19: listed by ConnectomeDB2025; inferred from the human pair; PMID 20002784
- CCL5 (C-C motif chemokine 5): listed by ConnectomeDB2025; inferred from the human pair; PMID 18397265
- RARRES2 (Retinoic acid receptor responder protein 2): listed by ConnectomeDB2025; inferred from the human pair; PMID 18794339, 27716822

Receptor: CCRL2
Protein name: Chemokine C-C motif receptor-like 2